Receptor: LOC103644387
Organism: Zea mays

Ligands in cell-cell communication lists:
A0A1D6N0J7: listed by PlantPhoneDB; from orthologs
B4FXY3: listed by PlantPhoneDB; from orthologs
LOC103639462: listed by PlantPhoneDB; from orthologs